EMBL GEMs Nocardiopsis alkaliphila YIM 80379: Citric Acid Cycle
Organism: Nocardiopsis alkaliphila YIM 80379
7 reactions and 11 genes.
The model file names no subsystems; reactions are grouped by the subsystem or pathway that their identifiers have in BiGG, VMH, KEGG or MetaCyc, so a group may be only a fragment of its pathway.

1. Oxoglutarate dehydrogenase (dihydrolipoamide S-succinyltransferase) (AKGDb), EC 2.3.1.61
   Coenzyme A + S Succinyldihydrolipoamide → Succinyl-CoA + Dihydrolipoamide  (cytosol)
   Genes: WP_083903519.1

2. Succinyl-CoA synthetase (ADP-forming) (SUCOAS), EC 6.2.1.5
   ATP + Coenzyme A + Succinate ⇌ ADP + Phosphate + Succinyl-CoA  (cytosol)
   Genes: WP_017605700.1 and WP_017605701.1

3. Fumarase (FUM), EC 4.2.1.2
   Fumarate + H2O ⇌ L-Malate  (cytosol)
   Genes: WP_017605655.1

4. Malate dehydrogenase (MDH), EC 1.1.1.37
   L-Malate + Nicotinamide adenine dinucleotide ⇌ H+ + Nicotinamide adenine dinucleotide - reduced + Oxaloacetate  (cytosol)
   Genes: WP_017604283.1 or WP_017604987.1 or WP_017605167.1

5. Citrate synthase (CS), EC 2.3.3.3
   Acetyl-CoA + H2O + Oxaloacetate → Citrate + Coenzyme A + H+  (cytosol)
   Genes: WP_017603687.1

6. Aconitase (ACONT), EC 4.2.1.3
   Citrate ⇌ Isocitrate  (cytosol)
   Genes: WP_017605310.1

7. 2 oxoglutarate decarboxylase (OXGDC), EC 4.1.1.71
   2-Oxoglutarate + H+ → CO2 + Succinic semialdehyde  (cytosol)
   Genes: WP_017602452.1 or WP_033303634.1